Removal of superoxide radicals

Organism: Daucus carota
Source: Plant Reactome R-DCA-1119403

Inferred computationally, by protein orthology, from the curated rice pathway; names of forms and residue numbers follow that pathway's proteins.

Parent pathway: Reactive oxygen species (ROS) homeostasis

Steps, following the curated links (steps without a link are placed after those that make their inputs):

(1) Superoxide dismutase cytosol
Reaction: H+ + O2.- → O2 + H2O2
Takes place in: cytosol
Enzyme or catalyst: Homologues of copper/zinc superoxide dismutase, superoxide dismutase copper chaperone activity
Where:
  O2.- = superoxide
  Homologues of copper/zinc superoxide dismutase = any of LOC108226548, LOC108212562, LOC108200536
Follows, from another pathway: RBOHs generate superoxide from oxygen in plasma membrane (in Generation of superoxide radicals)
Followed by: step 2

(2) Catalase cytosol
Reaction: 2 H2O2 → H2O + O2
Takes place in: cytosol
Enzyme or catalyst: LOC108205033

(3) Superoxide dismutase mt
Reaction: H+ + O2.- → O2 + H2O2
Takes place in: mitochondrial matrix
Enzyme or catalyst: Homologues of superoxide dismutase [mitochondrion]
Where:
  Homologues of superoxide dismutase = any of LOC108215224, LOC108223791
Follows, from another pathway: RBOHs generate superoxide from oxygen during respiration in the mitochondria (in Generation of superoxide radicals)

(4) Superoxide dismutase plastid
Reaction: 2 H+ [plastid stroma] + O2.- [plastid stroma] → H2O2 [plastid stroma] + O2 [plastid]
Enzyme or catalyst: SOD/SODCC [plastid], superoxide dismutase activity (EC 1.15.1.1)
Where:
  SOD/SODCC = any of LOC108207726, LOC108219531, LOC108220279
Follows, from another pathway: RBOH generate superoxide from oxygen in plastid (in Generation of superoxide radicals)
Leads on, in another pathway, to: Removal of superoxide radicals

(5) peroxidase (oxidase) activity in extracellular matrix
Reaction: H2O2 + 2 phenolic donor → 2 phenoxyl radical of a phenolic donor + 2 H2O
Takes place in: extracellular region
Enzyme or catalyst: Homologues of OsPRX95, peroxidase activity (EC 1.11.1.7)
Where:
  phenoxyl radical of a phenolic donor = phenolic radical donor
  Homologues of OsPRX95 = any of OsPRX95 (LOC108222769), OsPRX95 (LOC108208381)
Follows, from another pathway: peroxidase (ROS generating) activity in extracellular matrix (in Generation of superoxide radicals)

Participating genes (11): LOC108200536, LOC108205033, LOC108207726, LOC108208381, LOC108212562, LOC108215224, LOC108219531, LOC108220279, LOC108222769, LOC108223791, LOC108226548